glutathione biosynthesis

Organism: Manihot esculenta
Source: CassavaCyc table of unknown date (computationally predicted pathway/genome database)

Identifier: GLUTATHIONESYN-PWY
Pathway class: Reductant Biosynthesis
Part of: "γ-glutamyl cycle"
Evidence in the reference record: experimental

Summary (from the reference record of this pathway):
General background: The tripeptide thiol glutathione (GSH; L-γ-glutamyl-L-cysteinylglycine) is ubiquitous in the vast majority of organisms. It is considered the most abundant low-molecular weight plant thiol reaching concentrations up to 2-3 mM in the cytoplasm [PMID 11489184]. In plants glutathione is linked to many processes, particularly to such involved in protection against a variety of environmental stresses [PMID 1530873]. Glutathione is an antioxidant that counteracts reactive oxygen species thus reducing oxidative stress. It is recognized as a major player in detoxifying xenobiotics [PMID 16665956] by forming less reactive or storage conjugates catalyzed by GHS S-transferases [PMID 15012285]. Glutathione has also been reported to detoxify air pollutants such as ozone and sulfur dioxide [PMID 16668420]. GHS is discussed as important storage form of reduced sulfur regulating inter-organ sulfur allocation and its biosynthesis seems to be coupled with the sulfate assimilation pathway (see sulfate reduction II (assimilatory)) [PMID 12481075]. Moreover, glutathione appears to act as signaling compound and its homeostasis is crucial for various pathways involved in cellular defense and sulfur metabolism [PMID 11997376]. Another main function of glutathione is to dispose supra-optimal concentrations of heavy metals such as cadmium that might affect enzyme functions and metabolic networks in plants. As a precursor for phytochelatin, the principal metal-binding agent in plants, glutathione is considered a vital component for the detoxification of heavy metals [PMID 16594069] [PMID 11402187]. About the pathway: The biosynthesis of glutathione is universally catalyzed in all organisms by two enzymes, glutamate-cysteine ligase [PMID 7937837] [PMID 15180996] regarded as the rate-limiting step of the pathway [PMID 1112810] and glutathione synthetase [PMID 8612643] [PMID 8914526] [PMID 15302873]. Those two steps comprise the conversion of L- glutamate, L-cysteine, glycine and 2 ATP to glutathione. The regulation of the plant enzymes is unlike those reported from other eucaryotes. For the glutamate-cysteine ligase a conformational change has been observed as means to modify enzyme activities in response to redox conditions. That differs from mammalian enzymes that regulate activity through a regulatory subunit of the enzyme [PMID 15180996].

Reaction steps:
1. L-glutamate + L-cysteine + ATP => γ-L-glutamyl-L-cysteine + ADP + phosphate + H+ (EC 6.3.2.2; GLUTCYSLIG-RXN)
   enzyme: "glutamate—cysteine ligase", encoded by Manes.01G061500, Manes.02G022200
2. glycine + γ-L-glutamyl-L-cysteine + ATP => glutathione + ADP + phosphate + H+ (EC 6.3.2.3; GLUTATHIONE-SYN-RXN)
   enzyme: glutathione synthetase, encoded by Manes.08G123500, Manes.09G162900

Genes (4): Manes.01G061500, Manes.02G022200, Manes.08G123500, Manes.09G162900
